Organism: Inconstantimicrobium porci. Proteins placed by automatic annotation (unreviewed entries).

Sub-pathway: acetyl-CoA from acetate
Step 1 of 2: acetate kinase (EC 2.7.2.1). Genes: ackA (FYJ33_01525, A0A7X2MWU0)
  acetate + ATP = acetyl phosphate + ADP [RHEA:11352]

Pathway: acetyl-CoA biosynthesis (metabolic intermediate biosynthesis) in Inconstantimicrobium porci.
